AMP biosynthesis via salvage pathway in Pedobacter terrae

Class: Purine metabolism. Proteins placed by automatic annotation (unreviewed entries).

Sub-pathway: AMP from ADP
Step 1 of 1: adenylate kinase (EC 2.7.4.3). Genes: adk (SAMN05421827_10542, A0A1G7T3K9)
  AMP + ATP = 2 ADP [RHEA:12973]
